Sodium-coupled sulphate, di- and tri-carboxylate transporters

Organism: Mus musculus
Source: Reactome R-MMU-433137

Inferred computationally, by protein orthology, from the curated human pathway; names of forms and residue numbers follow that pathway's proteins.

Evidence (PubMed): 16211368

Parent pathway: SLC-mediated transport of inorganic anions

Steps (the source gives no order):

Reaction 1: NaS1 co-transports sulphate and a sodium ion
Reaction: Na+ [extracellular region] + SO4(2-) [extracellular region] => SO4(2-) [cytosol] + Na+ [cytosol]
Catalysed by: Slc13a1 [plasma membrane], sodium:sulfate symporter activity
Where:
  SO4(2-) = sulfate
Evidence (PubMed): 11161786

Reaction 2: NaS2 co-transports sulphate and two sodium ions
Reaction: 2 Na+ [extracellular region] + SO4(2-) [extracellular region] => SO4(2-) [cytosol] + 2 Na+ [cytosol]
Catalysed by: Slc13a4 [plasma membrane], sodium:sulfate symporter activity
Evidence (PubMed): 10535998, 15607730

Participating genes (2): Slc13a1, Slc13a4